7-cyano-7-deazaguanine biosynthesis in Natrarchaeobaculum sulfurireducens

Class: Purine metabolism. Proteins placed by automatic annotation (unreviewed entries).

Member: 7-carboxy-7-deazaguanine synthase (EC 4.3.99.3). Genes: queE (AArcMg_1108, A0A346PNM9)
  6-carboxy-5,6,7,8-tetrahydropterin + H(+) = 7-carboxy-7-carbaguanine + NH4(+) [RHEA:27974]
Member: 7-cyano-7-deazaguanine synthase (EC 6.3.4.20). Genes: queC (AArcMg_1109, A0A346PH33)
  7-carboxy-7-carbaguanine + NH4(+) + 2 ATP = 7-cyano-7-carbaguanine + 2 AMP + 2 diphosphate + 2 H(+) [RHEA:27982]
